Organism: Salipiger aestuarii. Proteins placed by automatic annotation (unreviewed entries).

Sub-pathway: 2-hydroxy-3-oxobutyl phosphate from D-ribulose 5-phosphate
Step 1 of 1: 3,4-dihydroxy-2-butanone-4-phosphate synthase (EC 4.1.99.12). Genes: ribB (ATI53_103416, A0A327XYM3)
  D-ribulose 5-phosphate = (2S)-2-hydroxy-3-oxobutyl phosphate + formate + H(+) [RHEA:18457]

Sub-pathway: 5-amino-6-(D-ribitylamino)uracil from GTP
Step 1 of 4: GTP cyclohydrolase II (EC 3.5.4.25). Genes: ribA (ATI53_1003111, A0A327YQI1)
  GTP + 4 H2O = 2,5-diamino-6-hydroxy-4-(5-phosphoribosylamino)-pyrimidine + formate + 2 phosphate + 3 H(+) [RHEA:23704]
Step 2 of 4: diaminohydroxyphosphoribosylaminopyrimidine deaminase (EC 3.5.4.26); 5-amino-6-(5-phosphoribosylamino)uracil reductase (EC 1.1.1.193). Genes: ATI53_101025 (A0A327YD96)
  2,5-diamino-6-hydroxy-4-(5-phosphoribosylamino)-pyrimidine + H2O + H(+) = 5-amino-6-(5-phospho-D-ribosylamino)uracil + NH4(+) [RHEA:21868]
  5-amino-6-(5-phospho-D-ribitylamino)uracil + NADP(+) = 5-amino-6-(5-phospho-D-ribosylamino)uracil + NADPH + H(+) [RHEA:17845]

Sub-pathway: riboflavin from 2-hydroxy-3-oxobutyl phosphate and 5-amino-6-(D-ribitylamino)uracil
Step 1 of 2: 6,7-dimethyl-8-ribityllumazine synthase (EC 2.5.1.78). Genes: ribH (ATI53_103044, A0A327XYL8), ribH (ATI53_103417, A0A327XYX8)
  (2S)-2-hydroxy-3-oxobutyl phosphate + 5-amino-6-(D-ribitylamino)uracil = 6,7-dimethyl-8-(1-D-ribityl)lumazine + phosphate + 2 H2O + H(+) [RHEA:26152]

Pathway: riboflavin biosynthesis (cofactor biosynthesis) in Salipiger aestuarii.
